IMP biosynthesis via de novo pathway in Bifidobacterium simiarum

Class: Purine metabolism. Proteins placed by automatic annotation (unreviewed entries).

Sub-pathway: IMP from 5-formamido-1-(5-phospho-D-ribosyl)imidazole-4-carboxamide
Step 1 of 1: IMP cyclohydrolase (EC 3.5.4.10); phosphoribosylaminoimidazolecarboxamide formyltransferase (EC 2.1.2.3). Genes: purH (CSQ87_08635, A0A2M9HDA2)
  IMP + H2O = 5-formamido-1-(5-phospho-D-ribosyl)imidazole-4-carboxamide [RHEA:18445]
  (6R)-10-formyltetrahydrofolate + 5-amino-1-(5-phospho-beta-D-ribosyl)imidazole-4-carboxamide = 5-formamido-1-(5-phospho-D-ribosyl)imidazole-4-carboxamide + (6S)-5,6,7,8-tetrahydrofolate [RHEA:22192]

Sub-pathway: N(1)-(5-phospho-D-ribosyl)glycinamide from 5-phospho-alpha-D-ribose 1-diphosphate
Step 1 of 2: amidophosphoribosyltransferase (EC 2.4.2.14). Genes: purF (CSQ87_00530, A0A2M9HGZ1)
  5-phospho-beta-D-ribosylamine + L-glutamate + diphosphate = 5-phospho-alpha-D-ribose 1-diphosphate + L-glutamine + H2O [RHEA:14905]
Step 2 of 2: phosphoribosylamine--glycine ligase (EC 6.3.4.13). Genes: purD (CSQ87_00520, A0A2M9HGX2)
  5-phospho-beta-D-ribosylamine + glycine + ATP = N(1)-(5-phospho-beta-D-ribosyl)glycinamide + ADP + phosphate + H(+) [RHEA:17453]

Sub-pathway: N(2)-formyl-N(1)-(5-phospho-D-ribosyl)glycinamide from N(1)-(5-phospho-D-ribosyl)glycinamide (formate route)
Step 1 of 1: phosphoribosylglycinamide formyltransferase 2 (EC 6.3.1.21). Genes: purT (CSQ87_00605, A0A2M9HH05)
  N(1)-(5-phospho-beta-D-ribosyl)glycinamide + formate + ATP = N(2)-formyl-N(1)-(5-phospho-beta-D-ribosyl)glycinamide + ADP + phosphate + H(+) [RHEA:24829]

Sub-pathway: 5-amino-1-(5-phospho-D-ribosyl)imidazole from N(2)-formyl-N(1)-(5-phospho-D-ribosyl)glycinamide
Step 2 of 2: phosphoribosylformylglycinamidine cyclo-ligase (EC 6.3.3.1). Genes: purM (CSQ87_00525, A0A2M9HGX4)
  2-formamido-N(1)-(5-O-phospho-beta-D-ribosyl)acetamidine + ATP = 5-amino-1-(5-phospho-beta-D-ribosyl)imidazole + ADP + phosphate + H(+) [RHEA:23032]

Sub-pathway: 5-amino-1-(5-phospho-D-ribosyl)imidazole-4-carboxylate from 5-amino-1-(5-phospho-D-ribosyl)imidazole (N5-CAIR route)
Step 1 of 2: 5-(carboxyamino)imidazole ribonucleotide synthase (EC 6.3.4.18). Genes: purK (CSQ87_10325, A0A2M9HC77)
  5-amino-1-(5-phospho-beta-D-ribosyl)imidazole + hydrogencarbonate + ATP = 5-carboxyamino-1-(5-phospho-D-ribosyl)imidazole + ADP + phosphate + 2 H(+) [RHEA:19317]
Step 2 of 2: 5-(carboxyamino)imidazole ribonucleotide mutase (EC 5.4.99.18). Genes: purE (CSQ87_10320, A0A2M9HC68)
  5-carboxyamino-1-(5-phospho-D-ribosyl)imidazole + H(+) = 5-amino-1-(5-phospho-D-ribosyl)imidazole-4-carboxylate [RHEA:13193]

Sub-pathway: 5-amino-1-(5-phospho-D-ribosyl)imidazole-4-carboxamide from 5-amino-1-(5-phospho-D-ribosyl)imidazole-4-carboxylate
Step 1 of 2: phosphoribosylaminoimidazolesuccinocarboxamide synthase (EC 6.3.2.6). Genes: purC (CSQ87_00600, A0A2M9HGX8)
  5-amino-1-(5-phospho-D-ribosyl)imidazole-4-carboxylate + L-aspartate + ATP = (2S)-2-[5-amino-1-(5-phospho-beta-D-ribosyl)imidazole-4-carboxamido]succinate + ADP + phosphate + 2 H(+) [RHEA:22628]
